Clusters of the STRING functional association network
Organism: Ovis aries

TET1,2,3 and TDG demethylate DNA, and C-5 methylation of cytosine: APOBEC2, APOBEC1, DNMT3B, TET1, APOBEC4, UHRF1, TET2, DNMT3L, TET3, A1CF, DNMT1, TDG, DNMT3A
C-5 methylation of cytosine: DNMT3B, UHRF1, DNMT3L, DNMT1, DNMT3A
Mixed, incl. Myogenesis, and Transcription factor GATA: W5NS14_SHEEP, MYOG, ID1, TAL1, TBX6, NKX2-5, W5P2F5_SHEEP, W5P2S2_SHEEP, TCF4, TBX20, GFI1B, MEF2D, SPI1, TBX5, ID3, LMCD1, GATA6, MEF2B, LYL1, MEF2A, KLF1, LDB2, FOXA3, PAX7, W5PQ97_SHEEP, GATA1, TCF3, W5PSG4_SHEEP, GATA5, RIPPLY2, TCF21, ID2, LMO1, MYF6, MYF5, GATA4, HAND2, ZFPM2, MYL7, MEF2C, MSGN1, LDB1, LMO2, HDAC4, W5QC21_SHEEP, PAX3, LMO3, TCF12, MYOD1
Mixed, incl. Myogenesis, and Transcription factor GATA: W5NS14_SHEEP, MYOG, ID1, TAL1, NKX2-5, W5P2F5_SHEEP, W5P2S2_SHEEP, TCF4, TBX20, GFI1B, MEF2D, SPI1, TBX5, ID3, LMCD1, GATA6, MEF2B, LYL1, MEF2A, KLF1, LDB2, FOXA3, PAX7, GATA1, TCF3, W5PSG4_SHEEP, GATA5, TCF21, ID2, LMO1, MYF6, MYF5, GATA4, HAND2, ZFPM2, MYL7, MEF2C, LDB1, LMO2, HDAC4, PAX3, LMO3, TCF12, MYOD1
Mixed, incl. Transcription factor GATA, and Atrial septum morphogenesis: TAL1, NKX2-5, W5P2F5_SHEEP, W5P2S2_SHEEP, TCF4, TBX20, GFI1B, SPI1, TBX5, LMCD1, GATA6, LYL1, KLF1, LDB2, FOXA3, GATA1, W5PSG4_SHEEP, GATA5, LMO1, GATA4, HAND2, ZFPM2, MYL7, LDB1, LMO2, LMO3
Mixed, incl. Primitive hemopoiesis, and LIM interaction domain: TAL1, W5P2F5_SHEEP, TCF4, GFI1B, LYL1, KLF1, LDB2, GATA1, W5PSG4_SHEEP, LMO1, LDB1, LMO2, LMO3
Helix-loop-helix protein TAL-like, and LIM interaction domain: TAL1, TCF4, LYL1, LDB1, LMO2
Mixed, incl. GATA-type transcription activator, N-terminal, and Cardiac chamber formation: NKX2-5, TBX20, TBX5, LMCD1, GATA6, FOXA3, GATA5, GATA4, HAND2, ZFPM2, MYL7
Cardiac chamber formation, and Transcription factor GATA-4/5/6: NKX2-5, TBX20, TBX5, GATA4, HAND2
Mixed, incl. Myogenic factor, and DNA-binding protein inhibitor: W5NS14_SHEEP, MYOG, ID1, MEF2D, ID3, MEF2B, MEF2A, PAX7, TCF3, TCF21, ID2, MYF6, MYF5, MEF2C, HDAC4, PAX3, TCF12, MYOD1
Myogenic factor, and MADS: MYOG, MEF2D, MEF2B, MEF2A, PAX7, MYF6, MYF5, MEF2C, HDAC4, PAX3, MYOD1
Myogenic factor, and Nephron tubule epithelial cell differentiation: MYOG, PAX7, MYF6, MEF2C, MYOD1
DNA-binding protein inhibitor, and Metanephric glomerulus morphogenesis: ID1, ID3, TCF3, TCF21, ID2, TCF12
Mesogenin/MesP, and Ripply family: TBX6, W5PQ97_SHEEP, RIPPLY2, MSGN1, W5QC21_SHEEP
TGF-beta signaling pathway, and Transforming growth factor beta, conserved site: SMURF1, BMPR1A, GDF2, ACVR2B, TGFB3, SMAD2, SMAD7, SMAD4, ZFYVE9, BMP5, INHBE, INHBC, TGFB1, ACVR1, ACVR1C, FST, SMAD1, FSTL3, BMP15, NBL1, ACVR2A, SMAD9, LTBP1, TGFBR1, GDF11, ENG, TGFB2, GDF5, GDF9, NOG, AMH, ZFYVE16, TGFBR2, SMAD5, BAMBI, LTBP3, SMURF2, TGFBR3, MSTN, AMHR2, BMPR1B, ACVR1B, ACVRL1, BMP6, INHBA, BMPR2, BMP7, SMAD6, SMAD3, BMP2, KCNK3, BMP10, BMP8A, INHA, ATP13A3, CHRD, BMP4
TGF-beta signaling pathway, and inhibin-betaglycan-ActRII complex: SMURF1, BMPR1A, ACVR2B, TGFB3, SMAD2, SMAD7, SMAD4, ZFYVE9, BMP5, INHBE, INHBC, TGFB1, ACVR1, ACVR1C, FST, SMAD1, FSTL3, BMP15, NBL1, ACVR2A, SMAD9, LTBP1, TGFBR1, GDF11, TGFB2, GDF5, GDF9, NOG, AMH, ZFYVE16, TGFBR2, SMAD5, BAMBI, LTBP3, SMURF2, TGFBR3, MSTN, AMHR2, BMPR1B, ACVR1B, BMP6, INHBA, BMPR2, BMP7, SMAD6, SMAD3, BMP2, BMP8A, INHA, CHRD, BMP4
TGF-beta signaling pathway: SMURF1, BMPR1A, TGFB3, SMAD2, SMAD7, SMAD4, ZFYVE9, BMP5, INHBE, INHBC, TGFB1, ACVR1, ACVR1C, FST, SMAD1, BMP15, ACVR2A, SMAD9, LTBP1, TGFBR1, TGFB2, GDF9, NOG, AMH, ZFYVE16, TGFBR2, SMAD5, BAMBI, SMURF2, TGFBR3, MSTN, AMHR2, BMPR1B, ACVR1B, BMP6, INHBA, BMPR2, BMP7, SMAD6, SMAD3, BMP2, INHA, CHRD, BMP4
Signaling by BMP, and Transforming growth factor beta, conserved site: SMURF1, BMPR1A, SMAD2, SMAD7, SMAD4, ZFYVE9, BMP5, ACVR1, ACVR1C, SMAD1, BMP15, ACVR2A, SMAD9, GDF9, NOG, AMH, ZFYVE16, SMAD5, BAMBI, SMURF2, MSTN, AMHR2, BMPR1B, ACVR1B, BMP6, BMPR2, BMP7, SMAD6, SMAD3, BMP2, CHRD, BMP4
Transforming growth factor beta receptor activity, and BMP receptor binding: BMPR1A, BMP5, ACVR1, BMP15, GDF9, NOG, AMH, BAMBI, AMHR2, BMPR1B, BMP6, BMPR2, BMP7, BMP2, CHRD, BMP4
BMP signaling pathway involved in heart development, and Transforming growth factor beta receptor activity, type I: BMPR1A, BMP5, ACVR1, NOG, BMPR1B, BMP6, BMP7, BMP2, CHRD, BMP4
BMP signaling pathway involved in heart development, and Transforming growth factor beta receptor activity, type I: BMPR1A, ACVR1, BMPR1B, BMP2, BMP4
Mixed, incl. Mullerian duct regression, and Granulosa cell differentiation: BMP15, GDF9, AMH, AMHR2, BMPR2
Heteromeric SMAD protein complex, and Inhibin binding: SMURF1, SMAD2, SMAD7, SMAD4, ACVR1C, SMAD1, ACVR2A, SMAD9, SMAD5, SMURF2, MSTN, ACVR1B, SMAD6, SMAD3
Heteromeric SMAD protein complex, and Ubiquitin-dependent SMAD protein catabolic process: SMURF1, SMAD7, SMAD4, SMAD1, SMAD5, SMURF2, SMAD6
Nodal signaling pathway, and Penile erection: SMAD2, ACVR1C, ACVR2A, MSTN, ACVR1B, SMAD3
Type II transforming growth factor beta receptor binding, and Glycoprotein hormones: TGFB3, INHBE, INHBC, TGFB1, FST, LTBP1, TGFBR1, TGFB2, TGFBR2, TGFBR3, INHBA, INHA
Transforming growth factor-beta, and Transforming growth factor beta ligand-receptor complex: TGFB3, TGFB1, LTBP1, TGFBR1, TGFB2, TGFBR2
Glycoprotein hormones: INHBE, INHBC, FST, INHBA, INHA
Mixed, incl. Dorsal aorta morphogenesis, and Polyamine transport: GDF2, ENG, ACVRL1, KCNK3, BMP10, ATP13A3
c-SKI SMAD4-binding domain, and Embryonic heart tube anterior/posterior pattern specification: W5NPX8_SHEEP, SKIL, W5NUM5_SHEEP, FOXH1, W5QA57_SHEEP
Mixed, incl. MLL1 complex, and Pre-replicative complex: W5NZS3_SHEEP, LAS1L, PELP1, WDR18, W5PM97_SHEEP, W5PMA9_SHEEP, TEX10, NOL9, SENP3, W5QG33_SHEEP, SPEG, W5QG38_SHEEP, W5QG41_SHEEP, W5QG44_SHEEP
Mixed, incl. Intermediate filament head, DNA-binding domain, and Midgut development: TWIST2, W5NXQ2_SHEEP, TWIST1, ZEB2, FOXC2, VIM, FOXF1, W5PPS2_SHEEP, SNAI2, SNAI1, ZEB1, DES
Drought induced 19 protein type, zinc-binding domain, and Regulation of cell differentiation involved in embryonic placenta development: TWIST2, TWIST1, ZEB2, SNAI1, ZEB1
Chordin-like protein 1/2, and Muscle cell fate determination: TWSG1, SFXN4, CHRDL2, PRADC1, CHRDL1
Mixed, incl. Regulation of beta-cell development, and Neuron fate commitment: NEUROG2, VSX2, DLX2, DLX1, ISL2, FOXP2, PAX4, FOXP4, PTF1A, OLIG3, W5NYP2_SHEEP, NKX6-1, PITX2, TLX3, DLX6, DLX5, TSHZ1, LHX3, NKX2-2, ATOH7, FOXG1, PHOX2A, FOXA2, ONECUT2, MYT1L, NEUROG3, W5P6Z2_SHEEP, SIX3, TBR1, EN2, MSX1, NR4A2, ISL1, FOXD3, FOXP1, LMX1A, NEUROD2, EMX1, FEZF2, PRDM13, LMX1B, LHX2, LHX6, CUX1, BARHL2, SATB2, ASCL1, FOXN4, PAX6, TFAP2A, PITX3, CUX2, LHX4, NEUROD4, SOX5, ONECUT1, OTX2
Mixed, incl. Regulation of beta-cell development, and Regulation of expression of SLITs and ROBOs: NEUROG2, VSX2, ISL2, PAX4, PTF1A, W5NYP2_SHEEP, NKX6-1, PITX2, LHX3, NKX2-2, ATOH7, FOXA2, ONECUT2, MYT1L, NEUROG3, EN2, MSX1, NR4A2, ISL1, FOXD3, LMX1A, NEUROD2, PRDM13, LMX1B, BARHL2, FOXN4, TFAP2A, PITX3, LHX4, NEUROD4, ONECUT1, OTX2
Regulation of beta-cell development, and Regulation of expression of SLITs and ROBOs: NEUROG2, VSX2, ISL2, PAX4, PTF1A, W5NYP2_SHEEP, NKX6-1, PITX2, LHX3, NKX2-2, ATOH7, ONECUT2, MYT1L, NEUROG3, ISL1, NEUROD2, PRDM13, BARHL2, FOXN4, TFAP2A, LHX4, NEUROD4, ONECUT1
Regulation of beta-cell development, and Insulin gene enhancer protein ISL-1/2-like: NEUROG2, ISL2, PAX4, W5NYP2_SHEEP, NKX6-1, PITX2, LHX3, NKX2-2, MYT1L, NEUROG3, ISL1, NEUROD2, LHX4, NEUROD4
Mixed, incl. Pre-replicative complex, and Polyribonucleotide 5-hydroxyl-kinase Clp1/Grc3: LAS1L, WDR18, TEX10, NOL9, SENP3
Insulin gene enhancer protein ISL-1/2-like, and Medial motor column neuron differentiation: ISL2, PITX2, LHX3, ISL1, LHX4
